Organism: Daucus carota
Source: MapMan bin assignment (PLAZA 5.0)

Genes assigned to this bin (1):
- DCAR_028530

MapMan bin: Protein biosynthesis > translation initiation > Pre-Initiation Complex (PIC) module > eIF3 mRNA-to-PIC binding complex > component eIF3k
Identifier: 17.4.1.3.11
Parent bin: Protein biosynthesis > translation initiation > Pre-Initiation Complex (PIC) module > eIF3 mRNA-to-PIC binding complex
